Selenocysteinyl-tRNA(Sec) biosynthesis in Pseudoduganella guangdongensis

Class: Aminoacyl-tRNA biosynthesis. Proteins placed by automatic annotation (unreviewed entries).

Sub-pathway: L-seryl-tRNA(Sec) from L-serine and tRNA(Sec)
Step 1 of 1: serine--tRNA ligase (EC 6.1.1.11). Genes: serS (GTP41_08450, A0A6N9HGB6)
  tRNA(Ser) + L-serine + ATP = L-seryl-tRNA(Ser) + AMP + diphosphate + H(+) [RHEA:12292]
  tRNA(Sec) + L-serine + ATP = L-seryl-tRNA(Sec) + AMP + diphosphate + H(+) [RHEA:42580]
